Isoprenoid biosynthesis in Candidatus Korarchaeum cryptofilum OPF8

Genome GCF_000019605.1 (Other_Archaea); 6 of 18 orthologous groups present.

- GldA, Glycerol dehydrogenase (COG0371; EC 1.1.1.6): KCR_RS00370 (WP_083758123.1, 345 aa)
- PksG, 3-hydroxy-3-methylglutaryl CoA synthase (COG3425; EC 2.3.3.10): KCR_RS06070 (WP_012309818.1, 361 aa)
- HMG1, Hydroxymethylglutaryl-CoA reductase (COG1257; EC 1.1.1.34): KCR_RS02890 (WP_012309213.1, 423 aa)
- ERG12, Mevalonate kinase (COG1577; EC 2.7.1.36): KCR_RS05510 (WP_052568326.1, 316 aa)
- LldD, Isopentenyl-diphosphate delta-isomerase (COG1304; EC 5.3.3.2): KCR_RS05255 (WP_012309659.1, 360 aa)
- IspA, Geranylgeranyl pyrophosphate synthase (COG0142; EC 2.5.1.10): KCR_RS05575 (WP_012309722.1, 352 aa), KCR_RS06545 (WP_012309912.1, 289 aa)
Not found in this genome: GlpA (COG0578), GpsA (COG0240), DAK1 (COG2376), ERG8 (COG3890), MVD1 (COG3407), Idi (COG1443), Dxr (COG0743), IspD (COG1211), IspE (COG1947), IspF (COG0245), IspG (COG0821), IspH (COG0761)
